(R)-pantothenate biosynthesis in Loktanella atrilutea

Class: Cofactor biosynthesis. Proteins placed by automatic annotation (unreviewed entries).

Sub-pathway: (R)-pantoate from 3-methyl-2-oxobutanoate
Step 1 of 2: 3-methyl-2-oxobutanoate hydroxymethyltransferase (EC 2.1.2.11). Genes: panB (SAMN05444339_104160, A0A1M4ZWV7)
  (6R)-5,10-methylene-5,6,7,8-tetrahydrofolate + 3-methyl-2-oxobutanoate + H2O = 2-dehydropantoate + (6S)-5,6,7,8-tetrahydrofolate [RHEA:11824]
Step 2 of 2: 2-dehydropantoate 2-reductase (EC 1.1.1.169). Genes: SAMN05444339_101598 (A0A1M4U535)
  (R)-pantoate + NADP(+) = 2-dehydropantoate + NADPH + H(+) [RHEA:16233]

Sub-pathway: (R)-pantothenate from (R)-pantoate and beta-alanine
Step 1 of 1: pantoate--beta-alanine ligase (AMP-forming) (EC 6.3.2.1). Genes: panC (SAMN05444339_104161, A0A1M4ZX10)
  (R)-pantoate + beta-alanine + ATP = (R)-pantothenate + AMP + diphosphate + H(+) [RHEA:10912]
